Organism: Jannaschia seohaensis. Proteins placed by automatic annotation (unreviewed entries).

Sub-pathway: pyridoxine 5'-phosphate from D-erythrose 4-phosphate
Step 4 of 5: 4-hydroxythreonine-4-phosphate dehydrogenase (EC 1.1.1.262). Genes: pdxA (BCF38_102306, A0A2Y9ADY2)
  4-(phosphooxy)-L-threonine + NAD(+) = 3-amino-2-oxopropyl phosphate + CO2 + NADH [RHEA:32275]
Step 5 of 5: pyridoxine 5'-phosphate synthase (EC 2.6.99.2). Genes: pdxJ (BCF38_102234, A0A2Y9AGD0)
  3-amino-2-oxopropyl phosphate + 1-deoxy-D-xylulose 5-phosphate = pyridoxine 5'-phosphate + phosphate + 2 H2O + H(+) [RHEA:15265]

Pathway: pyridoxine 5'-phosphate biosynthesis (cofactor biosynthesis) in Jannaschia seohaensis.
